NAD biosynthesis in Inhella inkyongensis IMCC1713

Genome GCF_005952805.1 (Betaproteobacteria); 9 of 9 orthologous groups present.

- NadB, Aspartate oxidase (COG0029; EC 1.4.3.16): FF090_RS13120 (WP_138857151.1, 533 aa)
  L-aspartate + O2 = iminosuccinate + H2O2
- NadA, Quinolinate synthase (COG0379; EC 2.5.1.72): FF090_RS13100 (WP_138857147.1, 366 aa)
  iminosuccinate + dihydroxyacetone phosphate = quinolinate + phosphate + 2 H2O + H(+)
- NadC, Nicotinate-nucleotide pyrophosphorylase (COG0157; EC 2.4.2.19): FF090_RS02080 (WP_246071491.1, 288 aa)
  nicotinate beta-D-ribonucleotide + CO2 + diphosphate = quinolinate + 5-phospho-alpha-D-ribose 1-diphosphate + 2 H(+)
- PncB, Nicotinate phosphoribosyltransferase (COG1488; EC 6.3.4.21): FF090_RS04010 (WP_138855498.1, 399 aa)
  5-phospho-alpha-D-ribose 1-diphosphate + nicotinate + ATP + H2O = nicotinate beta-D-ribonucleotide + ADP + phosphate + diphosphate
- NadD, Nicotinate mononucleotide adenylyltransferase (COG1057; EC 2.7.7.18): FF090_RS10260 (WP_138856636.1, 204 aa)
  nicotinate beta-D-ribonucleotide + ATP + H(+) = deamido-NAD(+) + diphosphate
- NadE, NAD+ synthase (COG0171; EC 6.3.1.5): FF090_RS04005 (WP_138855497.1, 570 aa), FF090_RS13700 (WP_138857252.1, 549 aa)
  deamido-NAD(+) + NH4(+) + ATP = AMP + diphosphate + NAD(+) + H(+)
- NadR, Nicotinamide mononucleotide adenylyltransferase (COG1056; EC 2.7.7.1): FF090_RS04000 (WP_138855496.1, 348 aa)
  beta-nicotinamide D-ribonucleotide + ATP + H(+) = diphosphate + NAD(+)
- PncC, Nicotinamide mononucleotide deamidase (COG1546; EC 3.5.1.42): FF090_RS17130 (WP_138857880.1, 162 aa)
  beta-nicotinamide D-ribonucleotide + H2O = nicotinate beta-D-ribonucleotide + NH4(+)
- NadR3, Ribosylnicotinamide kinase (COG3172; EC 2.7.1.22): FF090_RS11915 (WP_138856933.1, 214 aa)
  beta-nicotinamide D-riboside + ATP = beta-nicotinamide D-ribonucleotide + ADP + H(+)
